# Mycolic acid biosynthesis - Polaromonas naphthalenivorans
KEGG pathway pna00074
Organism: Polaromonas naphthalenivorans (Prokaryotes > Bacteria > Betaproteobacteria > Polaromonas)
The steps and any description are KEGG's general ones. This genome's genes are matched to them by orthology.
Class: Metabolism > Lipid metabolism

Mycolic acids are alpha-alkyl, beta-hydroxy long-chain fatty acids, which are essential components of the cell walls of mycobacteria and related bacteria such as Nocardia and Rhodococcus. The structures of mycolic acids are composed of a meromycolic chain and an alpha-branch. Functional groups and carbon chain lengths vary depending on the genus, species and strain levels of bacteria. Corynebacteria also synthesize mycolic acids, called corynomycolic acids, which are shorter and less modified than mycobacterial mycolic acids. In mycobacteria, the biosynthetic pathway starts with de novo synthesis and elongation of fatty acids by FAS I and FAS II, respectively. FAS II products undergo further elongation, desaturation and modification to produce meromycolic acids, while carboxylation of very-long-chain acyl-CoA further elongated by FAS I yields carboxyacyl-CoA (alpha-branch). Mycolic beta-ketoester formed by condensation of the activated meromycolic chain and the carboxylated acyl chain, upon reduction, leads to the mature mycolate, TMM (trehalose monomycolate). Mycolyltransferase (Ag85) then catalyzes the transfer of a mycolate from TMM to the cell wall arabinogalactan and to other TMMs to form mAGP and TDM (trehalose dimycolate), respectively.

## Reactions
- Malonyl-CoA + Acyl-carrier protein => Malonyl-[acyl-carrier protein]. Malonyl-CoA + Acyl-carrier protein <=> CoA + Malonyl-[acyl-carrier protein] (R01626, EC 2.3.1.39). Catalysed by [acyl-carrier-protein] S-malonyltransferase: Pnap_3073.
- Apo-[acyl-carrier protein] => Acyl-carrier protein. CoA + Apo-[acyl-carrier protein] <=> Adenosine 3',5'-bisphosphate + Acyl-carrier protein (R01625, EC 2.7.8.7). Catalysed by holo-[acyl-carrier protein] synthase: Pnap_3057.

## Other genes on the map
- Pnap_1379: acyl carrier protein [K02078]
- Pnap_2673: phosphopantetheine-binding protein [K02078]
- Pnap_3071: acyl carrier protein [K02078]
